Lipoprotein biosynthesis (diacylglyceryl transfer) in Bacillus nakamurai

Class: Protein modification. Proteins placed by automatic annotation (unreviewed entries).

Member: phosphatidylglycerol--prolipoprotein diacylglyceryl transferase (EC 2.5.1.145). Genes: lgt (AXI58_02275, A0A150F4W7)
  L-cysteinyl-[prolipoprotein] + a 1,2-diacyl-sn-glycero-3-phospho-(1'-sn-glycerol) = an S-1,2-diacyl-sn-glyceryl-L-cysteinyl-[prolipoprotein] + sn-glycerol 1-phosphate + H(+) [RHEA:56712]
